AGORA2 Fusobacterium nucleatum CTI 2: Glycolysis/gluconeogenesis
Organism: Fusobacterium nucleatum CTI 2
26 reactions and 20 genes.

1. alcohol dehydrogenase (ethanol) (ALCD2x), EC 1.1.1.1, 1.1.1.71
   Ethanol + NAD+ <-> Acetaldehyde + H+ + NADH  (cytosol)
   Genes: HMPREF1539_RS10385
   Rhea 25293; KEGG R00754; MetaNetX MNXR95725

2. Aldehyde Dehydrogenase (Acetaldehyde, NADP) (ALDD2y), EC 1.2.1.-, 1.2.1.4, 1.2.1.5
   Acetaldehyde + H2O + NADP+ -> Acetate + 2 H+ + NADPH  (cytosol)
   Genes: HMPREF1539_RS07085
   Rhea 25301; KEGG R00711; MetaNetX MNXR95750

3. Acetyl Coenzyme A Synthetase (ACS), EC 6.2.1.1
   Acetate + ATP + CoA -> Acetyl-CoA + AMP + Diphosphate  (cytosol)
   Rhea 23179; KEGG R00235; MetaNetX MNXR95413

4. Enolase (ENO), EC 4.2.1.11
   D-Glycerate 2-phosphate <-> H2O + Phosphoenolpyruvate  (cytosol)
   Genes: HMPREF1539_RS00240
   Rhea 10167; KEGG R00658; MetaNetX MNXR97932

5. Pyruvate Kinase (PYK), EC 2.7.1.40
   ADP + H+ + Phosphoenolpyruvate -> ATP + Pyruvate  (cytosol)
   Genes: HMPREF1539_RS00235
   Rhea 18160; KEGG R00200; MetaNetX MNXR103371

6. L-Lactate Dehydrogenase (LDH_L), EC 1.1.1.27
   L-lactate + NAD+ <-> H+ + NADH + Pyruvate  (cytosol)
   Genes: HMPREF1539_RS03495
   Rhea 23447; KEGG R00703; MetaNetX MNXR101040

7. Pyruvate,phosphate dikinase. (PPDK), EC 2.7.9.1
   ATP + phosphate + Pyruvate -> AMP + H+ + Phosphoenolpyruvate + Diphosphate  (cytosol)
   Genes: HMPREF1539_RS05430
   MetaNetX MNXR4389

8. GTP:Pyruvate O2-Phosphotransferase (r0122), EC 2.7.1.40
   GDP + H+ + Phosphoenolpyruvate -> GTP + Pyruvate  (cytosol)
   Genes: HMPREF1539_RS00235
   MetaNetX MNXR73657

9. CTP:Pyruvate O2-Phosphotransferase (r0153), EC 2.7.1.40
   CDP + H+ + Phosphoenolpyruvate -> CTP + Pyruvate  (cytosol)
   Genes: HMPREF1539_RS00235
   MetaNetX MNXR73676

10. UTP:Pyruvate O2-Phosphotransferase (r0165), EC 2.7.1.40
   H+ + Phosphoenolpyruvate + UDP -> Pyruvate + UTP  (cytosol)
   Genes: HMPREF1539_RS00235
   MetaNetX MNXR73681

11. DATP:Pyruvate O2-Phosphotransferase (r0280), EC 2.7.1.40
   dADP + H+ + Phosphoenolpyruvate -> dATP + Pyruvate  (cytosol)
   Genes: HMPREF1539_RS00235
   KEGG R01138; MetaNetX MNXR97145

12. DATP:Pyruvate O2-Phosphotransferase (r0413), EC 2.7.1.40
   dGDP + H+ + Phosphoenolpyruvate -> dGTP + Pyruvate  (cytosol)
   Genes: HMPREF1539_RS00235
   MetaNetX MNXR59293

13. fructose-1-phosphate kinase (FRUK), EC 2.7.1.56
   ATP + D-Fructose 1-phosphate -> ADP + D-Fructose 1,6-bisphosphate + H+  (cytosol)
   Genes: HMPREF1539_RS02080
   MetaNetX MNXR2301

14. Fructose-Bisphosphate Aldolase (FBA), EC 4.1.2.13
   D-Fructose 1,6-bisphosphate <-> Dihydroxyacetone phosphate + Glyceraldehyde 3-phosphate  (cytosol)
   Genes: HMPREF1539_RS07665
   Rhea 14732; KEGG R01068; MetaNetX MNXR99459

15. Triose-Phosphate Isomerase (TPI), EC 5.3.1.1
   Dihydroxyacetone phosphate <-> Glyceraldehyde 3-phosphate  (cytosol)
   Genes: HMPREF1539_RS02425
   KEGG R01015; MetaNetX MNXR104918

16. Glyceraldehyde-3-Phosphate Dehydrogenase (GAPD), EC 1.2.1.12, 1.2.1.59
   Glyceraldehyde 3-phosphate + NAD+ + phosphate <-> 3-Phospho-D-glyceroyl phosphate + H+ + NADH  (cytosol)
   Genes: HMPREF1539_RS06135
   Rhea 10303; KEGG R01061; MetaNetX MNXR100040

17. Phosphoglycerate Kinase (PGK), EC 2.7.2.3
   3-Phospho-D-glycerate + ATP <-> 3-Phospho-D-glyceroyl phosphate + ADP  (cytosol)
   Genes: HMPREF1539_RS06125
   Rhea 14804; KEGG R01512; MetaNetX MNXR102538

18. Fructose-Bisphosphatase (FBP), EC 3.1.3.11
   D-Fructose 1,6-bisphosphate + H2O -> D-Fructose 6-phosphate + phosphate  (cytosol)
   Genes: HMPREF1539_RS03545 or HMPREF1539_RS05425
   MetaNetX MNXR99465

19. beta-D-Glucose 6-phosphate ketol-isomerase (G6PI3), EC 5.3.1.9
   beta-D-glucose 6-phosphate <-> D-Fructose 6-phosphate  (cytosol)
   Genes: HMPREF1539_RS09290
   MetaNetX MNXR82946

20. Phosphofructokinase (PFK), EC 2.7.1.11
   ATP + D-Fructose 6-phosphate -> ADP + D-Fructose 1,6-bisphosphate + H+  (cytosol)
   Genes: HMPREF1539_RS02565
   MetaNetX MNXR102507

21. Glucose-6-Phosphate Isomerase (PGI), EC 5.3.1.9
   D-Glucose 6-phosphate <-> D-Fructose 6-phosphate  (cytosol)
   Genes: HMPREF1539_RS09290
   MetaNetX MNXR102535

22. glucose-1-phosphate adenylyltransferase (GLGC), EC 2.7.7.27
   ATP + D-Glucose 1-phosphate + H+ -> ADP alpha-D-glucoside(2-) + Diphosphate  (cytosol)
   Genes: HMPREF1539_RS05045 and HMPREF1539_RS05050
   MetaNetX MNXR33815

23. pyruvate dehydrogenase (dihydrolipoamide dehydrogenase) (PDHc), EC 1.8.1.4
   dihydrolipoamide + NAD+ -> H+ + lipoamide + NADH  (cytosol)
   Genes: HMPREF1539_RS05305
   MetaNetX MNXR55548

24. Phosphofructokinase (PFK_2), EC 2.7.1.11
   ATP + D-Tagatose 6-phosphate -> ADP + H+ + D-Tagatose 1,6-biphosphate  (cytosol)
   Genes: HMPREF1539_RS02565
   MetaNetX MNXR4173

25. Phosphoglycerate Mutase (PGM), EC 5.4.2.1, 5.4.2.11, 5.4.2.12
   D-Glycerate 2-phosphate <-> 3-Phospho-D-glycerate  (cytosol)
   Genes: HMPREF1539_RS05745
   Rhea 15904; KEGG R01518; MetaNetX MNXR102547

26. Phosphoglucomutase (PGMT), EC 5.4.2.2, 5.4.2.5, 5.4.2.8
   D-Glucose 1-phosphate <-> D-Glucose 6-phosphate  (cytosol)
   Genes: HMPREF1539_RS06590
   KEGG R08639; MetaNetX MNXR102548

Genes: HMPREF1539_RS10385, HMPREF1539_RS07085, HMPREF1539_RS00240, HMPREF1539_RS07665, HMPREF1539_RS03545, HMPREF1539_RS05425, HMPREF1539_RS02080, HMPREF1539_RS09290, HMPREF1539_RS06135, HMPREF1539_RS05045, HMPREF1539_RS05050, HMPREF1539_RS03495, HMPREF1539_RS05305, HMPREF1539_RS02565, HMPREF1539_RS06125, HMPREF1539_RS05745, HMPREF1539_RS06590, HMPREF1539_RS05430, HMPREF1539_RS00235, HMPREF1539_RS02425